LPS lipid A biosynthesis in Ligilactobacillus ruminis ATCC 27782

Class: Bacterial outer membrane biogenesis. Proteins placed by automatic annotation (unreviewed entries).

Member: glucosamine-1-phosphate N-acetyltransferase (EC 2.3.1.157); UDP-N-acetylglucosamine diphosphorylase (EC 2.7.7.23). Genes: glmU (LRC_04580, G2SLS3)
  alpha-D-glucosamine 1-phosphate + acetyl-CoA = N-acetyl-alpha-D-glucosamine 1-phosphate + CoA + H(+) [RHEA:13725]
  N-acetyl-alpha-D-glucosamine 1-phosphate + UTP + H(+) = UDP-N-acetyl-alpha-D-glucosamine + diphosphate [RHEA:13509]
